A KEGG organism pathway
Organism: Thermohahella caldifontis (Prokaryotes > Bacteria > other Gammaproteobacteria > Thermohahella)
Genes are placed on KEGG's reference pathway by orthology. The organism may not use every step.
Only part of this genome's gene assignments is listed here.

## Genes
cysE (AAIA72_05675): serine O-acetyltransferase [K00640; EC 2.3.1.30]

Name of this pathway: Exopolysaccharide biosynthesis - Thermohahella caldifontis
KEGG pathway tcd00543
Class: Metabolism > Glycan biosynthesis and metabolism
